Protein modification > phosphorylation > protein serine/threonine phosphatase superfamily > PPM/PP2C Mn/Mg-dependent phosphatase families
Davidia involucrata, MapMan bin assignment (PLAZA 5.0)

Identifier: 18.4.25.2
Parent bin: Protein modification > phosphorylation > protein serine/threonine phosphatase superfamily
Child terms with annotated genes: Protein modification > phosphorylation > protein serine/threonine phosphatase superfamily > PPM/PP2C Mn/Mg-dependent phosphatase families > clade A phosphatase (15); Protein modification > phosphorylation > protein serine/threonine phosphatase superfamily > PPM/PP2C Mn/Mg-dependent phosphatase families > clade J phosphatase (1); Protein modification > phosphorylation > protein serine/threonine phosphatase superfamily > PPM/PP2C Mn/Mg-dependent phosphatase families > clade B phosphatase (1); Protein modification > phosphorylation > protein serine/threonine phosphatase superfamily > PPM/PP2C Mn/Mg-dependent phosphatase families > clade C phosphatase (11); Protein modification > phosphorylation > protein serine/threonine phosphatase superfamily > PPM/PP2C Mn/Mg-dependent phosphatase families > clade D phosphatase (13); Protein modification > phosphorylation > protein serine/threonine phosphatase superfamily > PPM/PP2C Mn/Mg-dependent phosphatase families > clade E phosphatase (8); Protein modification > phosphorylation > protein serine/threonine phosphatase superfamily > PPM/PP2C Mn/Mg-dependent phosphatase families > clade F phosphatase (12); Protein modification > phosphorylation > protein serine/threonine phosphatase superfamily > PPM/PP2C Mn/Mg-dependent phosphatase families > clade G phosphatase (DBP) (7); Protein modification > phosphorylation > protein serine/threonine phosphatase superfamily > PPM/PP2C Mn/Mg-dependent phosphatase families > clade H phosphatase (7); Protein modification > phosphorylation > protein serine/threonine phosphatase superfamily > PPM/PP2C Mn/Mg-dependent phosphatase families > clade I phosphatase (4)

Protein modification > phosphorylation > protein serine/threonine phosphatase superfamily > PPM/PP2C Mn/Mg-dependent phosphatase families > clade A phosphatase (15):
Dinv03513, Dinv05480, Dinv12454, Dinv17052, Dinv26045, Dinv30365, Dinv34297, Dinv36692, Dinv36795, Dinv37536, Dinv37888, Dinv37979, Dinv41663, Dinv41825, Dinv42348

Protein modification > phosphorylation > protein serine/threonine phosphatase superfamily > PPM/PP2C Mn/Mg-dependent phosphatase families > clade J phosphatase (1):
Dinv32887

Protein modification > phosphorylation > protein serine/threonine phosphatase superfamily > PPM/PP2C Mn/Mg-dependent phosphatase families > clade B phosphatase (1):
- Dinv03092

Protein modification > phosphorylation > protein serine/threonine phosphatase superfamily > PPM/PP2C Mn/Mg-dependent phosphatase families > clade C phosphatase (11):
Dinv33184, Dinv43156, Dinv12071, Dinv16995, Dinv25199, Dinv37175, Dinv42944, Dinv12418, Dinv35607, Dinv44384, Dinv12072

Protein modification > phosphorylation > protein serine/threonine phosphatase superfamily > PPM/PP2C Mn/Mg-dependent phosphatase families > clade D phosphatase (13):
- Dinv15784
- Dinv14121
- Dinv40141
- Dinv37237
- Dinv24069
- Dinv44980
- Dinv39238
- Dinv44277
- Dinv31383
- Dinv35684
- Dinv25938
- Dinv26895
- Dinv41923

Protein modification > phosphorylation > protein serine/threonine phosphatase superfamily > PPM/PP2C Mn/Mg-dependent phosphatase families > clade E phosphatase (8):
- Dinv03834
- Dinv12179
- Dinv15368
- Dinv19630
- Dinv23424
- Dinv29091
- Dinv29712
- Dinv35405

Protein modification > phosphorylation > protein serine/threonine phosphatase superfamily > PPM/PP2C Mn/Mg-dependent phosphatase families > clade F phosphatase (12):
Dinv04808, Dinv05474, Dinv09030, Dinv10145, Dinv10147, Dinv14332, Dinv14931, Dinv20189, Dinv24186, Dinv25782, Dinv41145, Dinv44779

Protein modification > phosphorylation > protein serine/threonine phosphatase superfamily > PPM/PP2C Mn/Mg-dependent phosphatase families > clade G phosphatase (DBP) (7):
Dinv30198, Dinv28315, Dinv12105, Dinv33153, Dinv29546, Dinv41870, Dinv31969

Protein modification > phosphorylation > protein serine/threonine phosphatase superfamily > PPM/PP2C Mn/Mg-dependent phosphatase families > clade H phosphatase (7):
Dinv16117 Dinv39325 Dinv41672 Dinv35970 Dinv24412 Dinv31609 Dinv30853

Protein modification > phosphorylation > protein serine/threonine phosphatase superfamily > PPM/PP2C Mn/Mg-dependent phosphatase families > clade I phosphatase (4):
- Dinv21419
- Dinv23275
- Dinv18459
- Dinv12311
